Phytohormone action > auxin > conjugation and degradation
Brassica napus, MapMan bin assignment (PLAZA 5.0)

Identifier: 11.2.3
Parent bin: Phytohormone action > auxin
Child terms with annotated genes: Phytohormone action > auxin > conjugation and degradation > indole-3-acetic acid-amido synthetase (14); Phytohormone action > auxin > conjugation and degradation > indole-3-acetic acid carboxyl methyltransferase (MES17) (2); Phytohormone action > auxin > conjugation and degradation > SAM dependent carboxyl methyltransferase (IAMT1) (2); Phytohormone action > auxin > conjugation and degradation > indole-3-acetic acid dioxygenase (10)

Phytohormone action > auxin > conjugation and degradation > indole-3-acetic acid-amido synthetase (14):
- A01p18460
- C03p17090
- C02p16940
- C07p55360
- A01p01630
- A03p57200
- C01p23420
- C01p01780
- A02p10230
- C09p12650
- A09p10670
- A03p14610
- A09p57050
- C08p40040

Phytohormone action > auxin > conjugation and degradation > indole-3-acetic acid carboxyl methyltransferase (MES17) (2):
A05p38360 C05p57260

Phytohormone action > auxin > conjugation and degradation > SAM dependent carboxyl methyltransferase (IAMT1) (2):
- A10p12530
- C09p45720

Phytohormone action > auxin > conjugation and degradation > indole-3-acetic acid dioxygenase (10):
A06p10110, C08p16520, A08p32060, A06p10130, C08p46010, C05p11920, A09p62460, C05p11900, A09p62450, A06p10140
